L-histidine biosynthesis in Rhodothalassium salexigens DSM 2132

Class: Amino-acid biosynthesis. Proteins placed by automatic annotation (unreviewed entries).

Sub-pathway: L-histidine from 5-phospho-alpha-D-ribose 1-diphosphate
Step 1 of 9: ATP phosphoribosyltransferase (EC 2.4.2.17). Genes: hisG (EV659_10415, A0A4V6NQU6)
  1-(5-phospho-beta-D-ribosyl)-ATP + diphosphate = 5-phospho-alpha-D-ribose 1-diphosphate + ATP [RHEA:18473]
Step 2 of 9: phosphoribosyl-ATP diphosphatase (EC 3.6.1.31). Genes: hisE (EV659_10367, A0A4R2PKU2)
  1-(5-phospho-beta-D-ribosyl)-ATP + H2O = 1-(5-phospho-beta-D-ribosyl)-5'-AMP + diphosphate + H(+) [RHEA:22828]
Step 3 of 9: phosphoribosyl-AMP cyclohydrolase (EC 3.5.4.19); phosphoribosyl-ATP diphosphatase (EC 3.6.1.31). Genes: hisI (EV659_106125, A0A4R2PFN1)
  1-(5-phospho-beta-D-ribosyl)-5'-AMP + H2O = 1-(5-phospho-beta-D-ribosyl)-5-[(5-phospho-beta-D-ribosylamino)methylideneamino]imidazole-4-carboxamide [RHEA:20049]
  1-(5-phospho-beta-D-ribosyl)-ATP + H2O = 1-(5-phospho-beta-D-ribosyl)-5'-AMP + diphosphate + H(+) [RHEA:22828]
Step 4 of 9: 1-(5-phosphoribosyl)-5-[(5-phosphoribosylamino)methylideneamino]imidazole-4-carboxamide isomerase (EC 5.3.1.16). Genes: hisA (EV659_10365, A0A4R2PN44)
  1-(5-phospho-beta-D-ribosyl)-5-[(5-phospho-beta-D-ribosylamino)methylideneamino]imidazole-4-carboxamide = 5-[(5-phospho-1-deoxy-D-ribulos-1-ylimino)methylamino]-1-(5-phospho-beta-D-ribosyl)imidazole-4-carboxamide [RHEA:15469]
Step 5 of 9: imidazole glycerol-phosphate synthase (EC 4.3.2.10). Genes: hisF (EV659_10366, A0A4R2PKR8)
  5-[(5-phospho-1-deoxy-D-ribulos-1-ylimino)methylamino]-1-(5-phospho-beta-D-ribosyl)imidazole-4-carboxamide + L-glutamine = D-erythro-1-(imidazol-4-yl)glycerol 3-phosphate + 5-amino-1-(5-phospho-beta-D-ribosyl)imidazole-4-carboxamide + L-glutamate + H(+) [RHEA:24793]
Step 5 of 9: imidazole glycerol-phosphate synthase (EC 4.3.2.10); glutaminase (EC 3.5.1.2). Genes: hisH (EV659_10363, A0A4V2SPR3)
  5-[(5-phospho-1-deoxy-D-ribulos-1-ylimino)methylamino]-1-(5-phospho-beta-D-ribosyl)imidazole-4-carboxamide + L-glutamine = D-erythro-1-(imidazol-4-yl)glycerol 3-phosphate + 5-amino-1-(5-phospho-beta-D-ribosyl)imidazole-4-carboxamide + L-glutamate + H(+) [RHEA:24793]
  L-glutamine + H2O = L-glutamate + NH4(+) [RHEA:15889]
Step 6 of 9: imidazoleglycerol-phosphate dehydratase (EC 4.2.1.19). Genes: hisB (EV659_10362, A0A4R2PQ21)
  D-erythro-1-(imidazol-4-yl)glycerol 3-phosphate = 3-(imidazol-4-yl)-2-oxopropyl phosphate + H2O [RHEA:11040]
Step 7 of 9: histidinol-phosphate transaminase (EC 2.6.1.9). Genes: hisC (EV659_103305, A0A4R2PNA9), hisC (EV659_102233, A0A4R2PUK3)
  L-histidinol phosphate + 2-oxoglutarate = 3-(imidazol-4-yl)-2-oxopropyl phosphate + L-glutamate [RHEA:23744]
Step 9 of 9: histidinol dehydrogenase (EC 1.1.1.23). Genes: hisD (EV659_10414, A0A4R2PM95)
  L-histidinol + 2 NAD(+) + H2O = L-histidine + 2 NADH + 3 H(+) [RHEA:20641]

Not placed at a step:
Other members. Genes: hisZ (EV659_102148, A0A4R2PPP0)
